Organism: Carica papaya
Source: PlantRegMap
Method: promoter scan with the factor's binding motif, no further support

Genes with the motif in their promoter (195):
evm.TU.supercontig_231.11, evm.TU.supercontig_34.57, evm.TU.supercontig_227.10, evm.TU.supercontig_28.147, evm.TU.supercontig_75.35, evm.TU.supercontig_46.190, evm.TU.supercontig_77.17, evm.TU.supercontig_126.36, evm.TU.supercontig_11.10, evm.TU.supercontig_44.70, evm.TU.contig_45132, evm.TU.supercontig_27.18, evm.TU.supercontig_88.13, evm.TU.supercontig_56.55, evm.TU.supercontig_220.1, evm.TU.supercontig_64.75, evm.TU.supercontig_64.93, evm.TU.supercontig_139.5, evm.TU.supercontig_3.464, evm.TU.supercontig_544.4, evm.TU.supercontig_126.39, evm.TU.supercontig_22.24, evm.TU.supercontig_101.34, evm.TU.contig_39162, evm.TU.supercontig_1288.1,
evm.TU.supercontig_6.120, evm.TU.supercontig_21.107, evm.TU.supercontig_15.145, evm.TU.supercontig_190.35, evm.TU.supercontig_93.13, evm.TU.supercontig_1463.1, evm.TU.supercontig_82.25, evm.TU.supercontig_120.58, evm.TU.supercontig_134.3, evm.TU.supercontig_27.236, evm.TU.supercontig_5.217, evm.TU.supercontig_62.23, evm.TU.supercontig_91.47, evm.TU.supercontig_56.57, evm.TU.supercontig_5.216, evm.TU.supercontig_1140.1, evm.TU.supercontig_413.4, evm.TU.supercontig_39.95, evm.TU.supercontig_213.5, gevm.TU.contig_40341.2, evm.TU.supercontig_12.225, evm.TU.supercontig_77.109, evm.TU.supercontig_112.73, evm.TU.supercontig_205.27, evm.TU.supercontig_12.210,
evm.TU.supercontig_90.62, evm.TU.supercontig_160.4, evm.TU.supercontig_87.41, evm.TU.contig_30763, evm.TU.supercontig_181.23, evm.TU.supercontig_87.20, evm.TU.supercontig_3344.1, evm.TU.supercontig_129.74, evm.TU.supercontig_66.79, evm.TU.supercontig_120.23, evm.TU.supercontig_157.58, evm.TU.supercontig_130.44, evm.TU.supercontig_215.5, evm.TU.supercontig_44.119, evm.TU.supercontig_112.13, evm.TU.supercontig_11.127, evm.TU.supercontig_96.19, evm.TU.supercontig_23.73, evm.TU.supercontig_77.26, evm.TU.supercontig_54.85, evm.TU.contig_34507, evm.TU.supercontig_24.36, evm.TU.supercontig_379.2, evm.TU.contig_31226, evm.TU.supercontig_28.136,
evm.TU.supercontig_35.75, evm.TU.supercontig_165.13, evm.TU.supercontig_107.50, evm.TU.supercontig_27.237, evm.TU.supercontig_38.67, evm.TU.supercontig_82.65, evm.TU.supercontig_141.7, evm.TU.supercontig_169.2, evm.TU.supercontig_42.99, evm.TU.supercontig_426.1, evm.TU.supercontig_64.22, evm.TU.supercontig_9.18, evm.TU.supercontig_21.103, evm.TU.supercontig_62.3, evm.TU.supercontig_159.33, evm.TU.supercontig_37.201, gevm.TU.contig_30701.1, evm.TU.supercontig_129.57, evm.TU.contig_34181, evm.TU.supercontig_22.53, evm.TU.supercontig_435.6, evm.TU.supercontig_23.79, evm.TU.supercontig_34.56, evm.TU.supercontig_51.99, evm.TU.supercontig_13.17,
evm.TU.supercontig_56.96, evm.TU.supercontig_9.27, evm.TU.supercontig_188.23, evm.TU.supercontig_280.6, evm.TU.supercontig_58.95, evm.TU.supercontig_51.54, evm.TU.supercontig_44.82, evm.TU.supercontig_45.19, evm.TU.supercontig_26.254, evm.TU.supercontig_155.33, evm.TU.supercontig_9.24, evm.TU.supercontig_59.91, evm.TU.supercontig_87.37, evm.TU.supercontig_23.1, evm.TU.supercontig_44.71, evm.TU.supercontig_126.26, evm.TU.supercontig_109.7, evm.TU.supercontig_189.24, evm.TU.supercontig_159.4, evm.TU.supercontig_26.21, evm.TU.supercontig_64.49, evm.TU.supercontig_9.226, evm.TU.supercontig_406.1, evm.TU.supercontig_20.186, evm.TU.supercontig_238.5,
evm.TU.supercontig_189.28, evm.TU.supercontig_106.39, evm.TU.supercontig_49.60, evm.TU.supercontig_176.13, evm.TU.supercontig_151.26, evm.TU.supercontig_2804.2, evm.TU.contig_36647, evm.TU.supercontig_64.13, evm.TU.supercontig_16.3, evm.TU.supercontig_65.87, evm.TU.supercontig_62.2, evm.TU.supercontig_137.31, evm.TU.supercontig_46.13, evm.TU.supercontig_10.205, evm.TU.supercontig_64.115, evm.TU.supercontig_62.112, evm.TU.supercontig_657.2, evm.TU.supercontig_98.1, evm.TU.supercontig_74.21, evm.TU.supercontig_26.233, evm.TU.supercontig_13.250, evm.TU.supercontig_885.3, evm.TU.supercontig_2.321, evm.TU.supercontig_9.25, evm.TU.supercontig_37.106,
evm.TU.supercontig_60.59, evm.TU.supercontig_1500.3, evm.TU.supercontig_67.47, evm.TU.supercontig_1080.2, evm.TU.supercontig_165.42, evm.TU.supercontig_36.19, evm.TU.supercontig_220.10, evm.TU.supercontig_9.37, evm.TU.supercontig_72.36, evm.TU.contig_45860, evm.TU.supercontig_128.63, evm.TU.supercontig_191.13, evm.TU.supercontig_48.65, evm.TU.supercontig_139.23, evm.TU.supercontig_634.5, evm.TU.supercontig_16.174, evm.TU.supercontig_343.3, evm.TU.supercontig_23.159, gevm.TU.contig_29302.1, evm.TU.supercontig_111.16, evm.TU.supercontig_165.29, evm.TU.contig_36940, evm.TU.supercontig_33.51, evm.TU.supercontig_210.7, evm.TU.supercontig_175.15,
evm.TU.supercontig_66.103, evm.TU.supercontig_200.28, evm.TU.supercontig_62.11, evm.TU.supercontig_1513.1, evm.TU.supercontig_2.432, evm.TU.supercontig_181.22, evm.TU.supercontig_12.220, evm.TU.supercontig_1.427, evm.TU.supercontig_350.1, evm.TU.supercontig_60.54, evm.TU.supercontig_26.121, evm.TU.supercontig_21.99, evm.TU.supercontig_49.146, evm.TU.supercontig_3.217, gevm.TU.contig_31787.1, evm.TU.supercontig_6.70, evm.TU.contig_38999, evm.TU.supercontig_13.83, evm.TU.supercontig_176.31, evm.TU.supercontig_1356.1

Regulon: evm.TU.supercontig_100.3 targets
